Proteasomal Pup-dependent pathway in Mumia flava

Class: Protein degradation. Proteins placed by automatic annotation (unreviewed entries).

Other members. Genes: pafA (CLV56_2981, A0A0B2B3S3), pup (CLV56_2986, A0A0B2B3S7), prcA (CLV56_2984, A0A0B2B992), prcB (CLV56_2985, A0A2M9B6A6)
